AGORA2 Bacteroides caecimuris I48: Lysine metabolism
Organism: Bacteroides caecimuris I48
4 reactions and 3 genes.

1. L,L-diaminopimelate aminotransferase, EC 2.6.1.83
   LL-2,6-Diaminoheptanedioate + 2-Oxoglutarate ⇌ L-glutamate + H2O + H+ + 2,3,4,5-Tetrahydrodipicolinate  (cytosol)
   Genes: ADH74_RS17150
   MetaNetX MNXR33992

2. diaminopimelate epimerase, EC 5.1.1.7
   LL-2,6-Diaminoheptanedioate ⇌ meso-2,6-Diaminoheptanedioate  (cytosol)
   Genes: ADH74_RS17145
   MetaNetX MNXR1432

3. diaminopimelate decarboxylase, EC 4.1.1.20
   meso-2,6-Diaminoheptanedioate + H+ → CO2 + L-lysine  (cytosol)
   Genes: ADH74_RS00720
   MetaNetX MNXR1430

4. L-2-Amino-6-oxopimelate conversion to 2,3,4,5-Tetrahydrodipicolinate (spontaneous)
   L-2-Amino-6-oxopimelate → H2O + H+ + 2,3,4,5-Tetrahydrodipicolinate  (cytosol)
   MetaNetX MNXR15641